Organism: Elizabethkingia occulta. Proteins placed by automatic annotation (unreviewed entries).

Member: glucose-6-phosphate isomerase (EC 5.3.1.9). Genes: pgi (BAZ10_06005, A0A1T3MGQ2)
  alpha-D-glucose 6-phosphate = beta-D-fructose 6-phosphate [RHEA:11816]
Member: triose-phosphate isomerase (EC 5.3.1.1). Genes: tpiA (BAZ10_17385, A0A1T3MYH0)
  D-glyceraldehyde 3-phosphate = dihydroxyacetone phosphate [RHEA:18585]
Member: phosphoenolpyruvate carboxykinase (ATP) (EC 4.1.1.49). Genes: pckA (BAZ10_06645, A0A1T3MHJ4)
  oxaloacetate + ATP = phosphoenolpyruvate + ADP + CO2 [RHEA:18617]

Pathway: gluconeogenesis (carbohydrate biosynthesis) in Elizabethkingia occulta.
